A KEGG organism pathway
Organism: Pyrgilauda ruficollis (rufous-necked snowfinch) (Eukaryotes > Animals > Birds > Passeriformes)
Projected from a reference pathway through KEGG orthologs, so not all of it need apply to this organism.

Interactions and regulation (reference wiring, genes placed by orthology):
- Key: -> activation, -| inhibition, => induced expression, =| repressed expression, --- binding, -+- dissociation, ..> indirect effect, -/- lost interaction, ... state change.
- HGS --- TSG101
- PPIA --- TNPO3
- TNPO3 --- CPSF6/CPSF7
- CPSF6/CPSF7 --- TNPO3
- TNPO3 --- PPIA
- RAN --- XPO1
- AFF4 --- CDK9; CCNT1/CCNT2; ELL; MLLT1/MLLT3
- CDK9 phosphorylates NELFA/NELFB/NELFCD and SUPT4H1

Genes:
- FURIN (121352262): furin [K01349; EC 3.4.21.75]
- CDK9 (121357643): cyclin-dependent kinase 9 [K02211; EC 2.7.11.22, 2.7.11.23]
- PPIA (121359517): peptidyl-prolyl cis-trans isomerase A [K03767; EC 5.2.1.8]
- 121353168: C-C chemokine receptor type 5-like [K04180]
- 121353186: C-C chemokine receptor type 5-like isoform X1 [K04180]
- CXCR4 (121356518): C-X-C chemokine receptor type 4 [K04189]
- CREBBP (121350843): CREB-binding protein isoform X1 [K04498; EC 2.3.1.48]
- EP300 (121361225): histone acetyltransferase p300 isoform X1 [K04498; EC 2.3.1.48]
- KAT2A (121351107): histone acetyltransferase KAT2A [K06062; EC 2.3.1.48]
- KAT2B (121352889): histone acetyltransferase KAT2B [K06062; EC 2.3.1.48]
- CD4 (121351620): T-cell surface glycoprotein CD4 [K06454]
- RAN (121364969): GTP-binding nuclear protein Ran [K07936]
- PIN1 (121358175): peptidyl-prolyl cis-trans isomerase NIMA-interacting 1 [K09578; EC 5.2.1.8]
- MAP1A (121352220): microtubule-associated protein 1A [K10429]
- 121359867: LOW QUALITY PROTEIN: microtubule-associated protein 1B-like [K10429]
- MAP1S (121360813): microtubule-associated protein 1S [K10429]
- MAP1B (121363652): microtubule-associated protein 1B [K10429]
- SMARCB1 (121364851): SWI/SNF-related matrix-associated actin-dependent regulator of chromatin subfamily B member 1 [K11648]
- 121354046: ranBP2-like and GRIP domain-containing protein 3 isoform X1 [K12172; EC 2.3.2.-]
- HGS (121352761): hepatocyte growth factor-regulated tyrosine kinase substrate [K12182]
- TSG101 (121360914): ESCRT-I complex subunit TSG101 [K12183]
- CHMP4B (121359635): charged multivesicular body protein 4A/B [K12194]
- CHMP6 (121363385): charged multivesicular body protein 6 [K12195]
- VPS4B (121358043): vacuolar protein-sorting-associated protein 4 [K12196]
- VPS4A (121362479): vacuolar protein-sorting-associated protein 4 [K12196]
- PDCD6IP (121352935): programmed cell death 6-interacting protein [K12200]
- XPO1 (121357026): exportin-1 [K14290]
- NUP153 (121357813): nuclear pore complex protein Nup153 isoform X1 [K14296]
- CPSF6 (121352485): cleavage and polyadenylation specificity factor subunit 6 isoform X1 [K14398]
- CPSF7 (121355188): cleavage and polyadenylation specificity factor subunit 7 isoform X1 [K14398]
- 121364488: interferon-induced GTP-binding protein Mx [K14754]
- SUPT4H1 (121362987): transcription elongation factor SPT4 [K15171]
- NELFA (121359529): negative elongation factor A [K15179]
- NELFB (121357654): negative elongation factor B [K15180]
- NELFCD (121359515): negative elongation factor C/D [K15181]
- ELL (121352662): RNA polymerase II elongation factor ELL [K15183]
- AFF4 (121365576): AF4/FMR2 family member 4 [K15185]
- MLLT1 (121361420): protein ENL isoform X1 [K15187]
- MLLT3 (121363343): protein AF-9 isoform X1 [K15187]
- CCNT1 (121356306): cyclin T [K15188]
- CCNT2 (121356519): cyclin T [K15188]
- TNPO3 (121355074): transportin-3 [K15436]
- BICD2 (121353405): protein bicaudal D homolog 2 isoform X1 [K18739]
- 121364333: protein bicaudal D homolog 1 isoform X1 [K18739]
- SAMHD1 (121365903): deoxynucleoside triphosphate triphosphohydrolase SAMHD1 [K22544; EC 3.1.5.-]
- PSIP1 (121363345): PC4 and SFRS1-interacting protein [K25057]
- SERINC5 (121355366): serine incorporator 5 [K25655]
- SERINC3 (121359601): serine incorporator 3 [K25661]
- MDFIC (121355840): MyoD family inhibitor domain-containing protein [K27688]

This pathway is Viral life cycle - HIV-1 - Pyrgilauda ruficollis (rufous-necked snowfinch).
KEGG pathway pruf03250
Class: Genetic Information Processing > Information processing in viruses
